# Paf1
Organism: Rattus norvegicus (translated from human by orthology)
Evidence: text mining, prediction, high-throughput screens or automatic expansion of pathway diagrams; not curated as such by hand
Identifier: Q4V886
Protein name: RNA polymerase II-associated factor 1 homolog

Text-mined or predicted regulation:
Egf acts on Paf1 [BEL-Large-Corpus; PMID 17081983]
Kat7 (Histone acetyltransferase KAT7) induces transcription of Paf1 [ExTRI; PMID 23502002]
Tp53 (Cellular tumor antigen p53) induces transcription of Paf1 [ExTRI; PMID 21617703]
Transcription factors without a cited paper, each regulates transcription of Paf1: A0A8I5ZMQ8 [ARACNe-GTEx, ENCODE-proximal, PAZAR, DoRothEA confidence D]; A6IYS9, Cebpz, Irf3, Srebf1 [ReMap, DoRothEA confidence D]; E2f4 [PAZAR, DoRothEA confidence D]; Nr3c1 [ENCODE-proximal]
Phosphorylation at Ser439 by Egf [BEL-Large-Corpus; PMID 17081983]